Secondary metabolism > terpenoids > methylerythritol phosphate (MEP) pathway > 1-deoxy-d-xylulose 5-phosphate import > D-xylulose kinase
Triticum dicoccoides, MapMan bin assignment (PLAZA 5.0)

Identifier: 9.1.2.1.1
Parent bin: Secondary metabolism > terpenoids > methylerythritol phosphate (MEP) pathway > 1-deoxy-d-xylulose 5-phosphate import

Genes assigned to this bin (2):
- LOC119362785 (xylulose kinase 2-like)
- LOC119353619 (xylulose kinase 2-like)
